A KEGG organism pathway
Organism: Ixodes scapularis (black-legged tick) (Eukaryotes > Animals > other Arthropods > Chelicerates)
Genes are placed on KEGG's reference pathway by orthology. The organism may not use every step.

## Reaction sequence 1 (genes listed for only part of it)
Step 1: (6Z,9Z,12Z,15Z,18Z,21Z)-Tetracosahexaenoyl-CoA => (2E,6Z,9Z,12Z,15Z,18Z,21Z)-Tetracosaheptaenoyl-CoA. (6Z,9Z,12Z,15Z,18Z,21Z)-Tetracosahexaenoyl-CoA + Oxygen <=> (2E,6Z,9Z,12Z,15Z,18Z,21Z)-Tetracosaheptaenoyl-CoA + Hydrogen peroxide (R07934, EC 1.3.3.6). Catalysed by acyl-CoA oxidase: ACOX1 (8027406), 8040126.
Step 2: (2E,6Z,9Z,12Z,15Z,18Z,21Z)-Tetracosaheptaenoyl-CoA => (3R,6Z,9Z,12Z,15Z,18Z,21Z)-3-Hydroxytetracosahexaenoyl-CoA. Reaction R07935. No gene is listed for this step.
Step 3: (3R,6Z,9Z,12Z,15Z,18Z,21Z)-3-Hydroxytetracosahexaenoyl-CoA => (6Z,9Z,12Z,15Z,18Z,21Z)-3-Oxotetracosahexaenoyl-CoA. Reaction R07936. No gene is listed for this step.
Step 4: (6Z,9Z,12Z,15Z,18Z,21Z)-3-Oxotetracosahexaenoyl-CoA => (4Z,7Z,10Z,13Z,16Z,19Z)-Docosahexaenoyl-CoA. (4Z,7Z,10Z,13Z,16Z,19Z)-Docosahexaenoyl-CoA + Acetyl-CoA <=> CoA + (6Z,9Z,12Z,15Z,18Z,21Z)-3-Oxotetracosahexaenoyl-CoA (R07937, EC 2.3.1.176). Catalysed by sterol carrier protein 2: 8040322.
Step 5: New starting compound: (6Z,9Z,12Z,15Z,18Z)-Tetracosapentaenoyl-CoA => (2E,6Z,9Z,12Z,15Z,18Z)-Tetracosahexaenoyl-CoA. (6Z,9Z,12Z,15Z,18Z)-Tetracosapentaenoyl-CoA + Oxygen <=> (2E,6Z,9Z,12Z,15Z,18Z)-Tetracosahexaenoyl-CoA + Hydrogen peroxide (R07950, EC 1.3.3.6). Catalysed by acyl-CoA oxidase: ACOX1, 8040126.
Step 6: (2E,6Z,9Z,12Z,15Z,18Z)-Tetracosahexaenoyl-CoA => (3R,6Z,9Z,12Z,15Z,18Z)-3-Hydroxytetracosapentaenoyl-CoA. Reaction R07951. No gene is listed for this step.
Step 7: (3R,6Z,9Z,12Z,15Z,18Z)-3-Hydroxytetracosapentaenoyl-CoA => (6Z,9Z,12Z,15Z,18Z)-3-Oxotetracosapentaenoyl-CoA. Reaction R07952. No gene is listed for this step.
Step 8: (6Z,9Z,12Z,15Z,18Z)-3-Oxotetracosapentaenoyl-CoA => (4Z,7Z,10Z,13Z,16Z)-Docosapentaenoyl-CoA. (4Z,7Z,10Z,13Z,16Z)-Docosapentaenoyl-CoA + Acetyl-CoA <=> CoA + (6Z,9Z,12Z,15Z,18Z)-3-Oxotetracosapentaenoyl-CoA (R07953, EC 2.3.1.176). Catalysed by sterol carrier protein 2: 8040322.

## Further reactions
Palmitoyl-CoA => 3-Oxostearoyl-CoA + CO2 + CoA. Malonyl-CoA + Palmitoyl-CoA <=> 3-Oxostearoyl-CoA + CoA + CO2 (R07758, EC 2.3.1.199). Catalysed by elongation of very long chain fatty acids protein 6: Baldspot (8039168).
NADPH + H+ + (2E)-Octadecenoyl-CoA => Stearoyl-CoA. (2E)-Octadecenoyl-CoA + NADPH + H+ <=> Stearoyl-CoA + NADP+ (R07761, EC 1.3.1.93). Catalysed by very-long-chain enoyl-CoA reductase: Sc2 (8028370).
Stearoyl-CoA => Oleoyl-CoA. Stearoyl-CoA + 2 Ferrocytochrome b5 + Oxygen + 2 H+ <=> Oleoyl-CoA + 2 Ferricytochrome b5 + 2 H2O (R02222, EC 1.14.19.1). Catalysed by stearoyl-CoA desaturase (Delta-9 desaturase): 8051438.
Palmitoyl-CoA => Palmitoleoyl-CoA. Palmitoyl-CoA + 2 Ferrocytochrome b5 + Oxygen + 2 H+ <=> Palmitoleoyl-CoA + 2 Ferricytochrome b5 + 2 H2O (R12173, EC 1.14.19.1). Catalysed by stearoyl-CoA desaturase (Delta-9 desaturase): 8051438.

## Other genes on the map
8033168: elongation of very long chain fatty acids protein 4 [K10249; EC 2.3.1.199]
115332211: elongation of very long chain fatty acids protein AAEL008004 [K10250; EC 2.3.1.199]

Name of this pathway: Biosynthesis of unsaturated fatty acids - Ixodes scapularis (black-legged tick)
KEGG pathway isc01040
Class: Metabolism > Lipid metabolism
